Fructose and mannose metabolism - Paraburkholderia graminis
KEGG pathway pgp00051
Organism: Paraburkholderia graminis (Prokaryotes > Bacteria > Betaproteobacteria > Paraburkholderia)
The steps and any description are KEGG's general ones. This genome's genes are matched to them by orthology.
Class: Metabolism > Carbohydrate metabolism

## GDP-Man biosynthesis, Fru-6P => GDP-Man (module M01000, complete in this genome)
1. D-Fructose 6-phosphate <=> D-Mannose 6-phosphate. D-Mannose 6-phosphate <=> D-Fructose 6-phosphate (R00772, EC 5.3.1.8). Catalysed by mannose-1-phosphate guanylyltransferase / mannose-6-phosphate isomerase: CUJ91_03010, CUJ91_03390, CUJ91_08745, CUJ91_20785.
2. D-Mannose 6-phosphate <=> D-Mannose 1-phosphate (R01818, EC 5.4.2.8). Catalysed by phosphomannomutase / phosphoglucomutase: CUJ91_03655.
3. D-Mannose 1-phosphate => GDP-mannose. GTP + D-Mannose 1-phosphate <=> Diphosphate + GDP-mannose (R00885, EC 2.7.7.13). Catalysed by mannose-1-phosphate guanylyltransferase / mannose-6-phosphate isomerase: CUJ91_03010, CUJ91_03390, CUJ91_08745, CUJ91_20785.

## GDP-6-deoxy-Tal biosynthesis, GDP-Man => GDP-6-deoxy-Tal (module M01019, complete in this genome)
1. GDP-mannose => GDP-4-dehydro-6-deoxy-D-mannose. GDP-mannose <=> GDP-4-dehydro-6-deoxy-D-mannose + H2O (R00888, EC 4.2.1.47). Catalysed by GDPmannose 4,6-dehydratase: gmd (CUJ91_03030), gmd (CUJ91_08805).
2. GDP-4-dehydro-6-deoxy-D-mannose => GDP-6-deoxy-D-talose. GDP-6-deoxy-D-talose + NAD+ <=> GDP-4-dehydro-6-deoxy-D-mannose + NADH + H+ (R03396, EC 1.1.1.135). Catalysed by GDP-6-deoxy-D-talose 4-dehydrogenase: CUJ91_03365. Alternatively: GDP-6-deoxy-D-talose + NADP+ <=> GDP-4-dehydro-6-deoxy-D-mannose + NADPH + H+ (R03398, EC 1.1.1.135). Catalysed by GDP-6-deoxy-D-talose 4-dehydrogenase: CUJ91_03365.

## Further reactions
  GDP-4-dehydro-6-deoxy-D-mannose => GDP-L-fucose. GDP-L-fucose + NADP+ <=> GDP-4-dehydro-6-deoxy-D-mannose + NADPH + H+ (R05692, EC 1.1.1.271). Catalysed by GDP-L-fucose synthase: CUJ91_03035.
  D-Fructose => D-Fructose 6-phosphate. ATP + D-Fructose <=> ADP + D-Fructose 6-phosphate (R00760, EC 2.7.1.4). Catalysed by fructokinase: CUJ91_01125.
  D-Fructose 1,6-bisphosphate => D-Fructose 6-phosphate. D-Fructose 1,6-bisphosphate + H2O <=> D-Fructose 6-phosphate + Orthophosphate (R00762, EC 3.1.3.11). Catalysed by fructose-1,6-bisphosphatase I / sedoheptulose-1,7-bisphosphatase: CUJ91_21435; fructose-1,6-bisphosphatase I: CUJ91_13750.
  D-Fructose 1,6-bisphosphate <=> D-Glyceraldehyde 3-phosphate. D-Fructose 1,6-bisphosphate <=> Glycerone phosphate + D-Glyceraldehyde 3-phosphate (R01068, EC 4.1.2.13). Catalysed by fructose-bisphosphate aldolase, class I: CUJ91_23255; fructose-bisphosphate aldolase, class II: CUJ91_14780, CUJ91_21450.
  D-Glyceraldehyde 3-phosphate <=> Glycerone phosphate (R01015, EC 5.3.1.1). Catalysed by triosephosphate isomerase (TIM): CUJ91_05860.
  D-Fructose 1-phosphate <=> Glycerone phosphate + D-Glyceraldehyde (R02568, EC 4.1.2.13). Catalysed by fructose-bisphosphate aldolase, class I: CUJ91_23255; fructose-bisphosphate aldolase, class II: CUJ91_14780, CUJ91_21450.
  D-Fructose 1-phosphate => D-Fructose 1,6-bisphosphate. ATP + D-Fructose 1-phosphate <=> ADP + D-Fructose 1,6-bisphosphate (R13203, EC 2.7.1.56). Catalysed by 1-phosphofructokinase: CUJ91_27895.
  D-Fructose => D-Fructose 1-phosphate. Protein N(pi)-phospho-L-histidine + D-Fructose <=> Protein histidine + D-Fructose 1-phosphate (R03232, EC 2.7.1.202). Catalysed by fructose PTS system EIIBC or EIIC component: CUJ91_27900.
  D-Mannose => D-Mannose 6-phosphate. Protein N(pi)-phospho-L-histidine + D-Mannose <=> Protein histidine + D-Mannose 6-phosphate (R02630, EC 2.7.1.191). Catalysed by mannose PTS system EIIA component: CUJ91_01630.
  L-Rhamnofuranose => L-Rhamnono-1,4-lactone. L-Rhamnofuranose + NAD+ <=> L-Rhamnono-1,4-lactone + NADH + H+ (R03942, EC 1.1.1.173). Catalysed by L-rhamnose 1-dehydrogenase: CUJ91_21880.
  L-Rhamnonate => 2-Dehydro-3-deoxy-L-rhamnonate. L-Rhamnonate <=> 2-Dehydro-3-deoxy-L-rhamnonate + H2O (R03774, EC 4.2.1.90). Catalysed by L-rhamnonate dehydratase: CUJ91_21875.
  2-Dehydro-3-deoxy-L-rhamnonate => 2,4-Diketo-3-deoxy-L-fuconate. 2-Dehydro-3-deoxy-L-rhamnonate + NAD+ <=> 2,4-Diketo-3-deoxy-L-fuconate + NADH + H+ (R11339, EC 1.1.1.401). Catalysed by 2-dehydro-3-deoxy-L-rhamnonate dehydrogenase (NAD+): CUJ91_21865.
  2,4-Diketo-3-deoxy-L-fuconate => (S)-Lactate. 2,4-Diketo-3-deoxy-L-fuconate + H2O <=> (S)-Lactate + Pyruvate (R10691, EC 3.7.1.26). Catalysed by 2,4-didehydro-3-deoxy-L-rhamnonate hydrolase: CUJ91_30415.
  D-Sorbitol <=> D-Fructose. D-Sorbitol + NAD+ <=> D-Fructose + NADH + H+ (R00875, EC 1.1.1.-). Catalysed by galactitol 2-dehydrogenase / sorbitol dehydrogenase: CUJ91_14635.
  alpha-D-Glucose <=> D-Fructose (R00878, EC 5.3.1.5). Catalysed by xylose isomerase: xylA (CUJ91_18760).
  L-Fuculose 1-phosphate => (S)-Lactaldehyde + Glycerone phosphate. L-Fuculose 1-phosphate <=> Glycerone phosphate + (S)-Lactaldehyde (R02262, EC 4.1.2.17). Catalysed by L-fuculose-phosphate aldolase: CUJ91_26240.
  L-Fucose => L-Fucono-1,5-lactone. L-Fucose + NAD+ <=> L-Fucono-1,5-lactone + NADH + H+ (R08926, EC 1.1.1.122). Catalysed by D-threo-aldose 1-dehydrogenase: CUJ91_30400.
  L-Fucono-1,5-lactone => L-Fuconate. L-Fucono-1,5-lactone + H2O <=> L-Fuconate (R10689, EC 3.1.1.120). Catalysed by L-fucono-1,5-lactonase: CUJ91_30405.
  L-Fuconate => 2-Dehydro-3-deoxy-L-fuconate. L-Fuconate <=> 2-Dehydro-3-deoxy-L-fuconate + H2O (R03688, EC 4.2.1.68). Catalysed by L-fuconate dehydratase: CUJ91_11875.
  2-Dehydro-3-deoxy-L-fuconate => 2,4-Diketo-3-deoxy-L-fuconate. 2-Dehydro-3-deoxy-L-fuconate + NAD+ <=> 2,4-Diketo-3-deoxy-L-fuconate + NADH + H+ (R10690, EC 1.1.1.434). Catalysed by 2-dehydro-3-deoxy-L-fuconate 4-dehydrogenase: CUJ91_30410.
  alpha-L-Fucopyranose <=> beta-L-Fucopyranose (R10764, EC 5.1.3.29). Catalysed by L-fucose mutarotase: CUJ91_27240.
  L-Rhamnose => L-Rhamnono-1,4-lactone. L-Rhamnose + NADP+ <=> L-Rhamnono-1,4-lactone + NADPH + H+ (R10788, EC 1.1.1.377, 1.1.1.378). Catalysed by L-rhamnose 1-dehydrogenase: CUJ91_21880.
  L-Rhamnose => L-Rhamnono-1,4-lactone. L-Rhamnose + NAD+ <=> L-Rhamnono-1,4-lactone + NADH + H+ (R10995, EC 1.1.1.378). Catalysed by L-rhamnose 1-dehydrogenase: CUJ91_21880.
  Mannitol <=> D-Fructose. Mannitol + NAD+ <=> D-Fructose + NADH + H+ (R00868, EC 1.1.1.11). Catalysed by D-arabinitol 4-dehydrogenase: CUJ91_14595.

## Other genes on the map
  CUJ91_01130: AGE family epimerase/isomerase [K29027; EC 5.3.1.7]

## Modules complete in this genome
  GDP-L-Fuc biosynthesis, GDP-Man => GDP-L-Fuc (M01016)
  GDP-Man biosynthesis, Fru-6P => GDP-Man (M01000)
  GDP-6-deoxy-Tal biosynthesis, GDP-Man => GDP-6-deoxy-Tal (M01019)
